UMP biosynthesis via de novo pathway in Thermomonas hydrothermalis

Class: Pyrimidine metabolism. Proteins placed by automatic annotation (unreviewed entries).

Sub-pathway: (S)-dihydroorotate from bicarbonate
Step 1 of 3: carbamoyl-phosphate synthase (glutamine-hydrolyzing) (EC 6.3.5.5); glutaminase (EC 3.5.1.2). Genes: carA (SAMN02745204_01559, A0A1M4Y0A7)
  hydrogencarbonate + L-glutamine + 2 ATP + H2O = carbamoyl phosphate + L-glutamate + 2 ADP + phosphate + 2 H(+) [RHEA:18633]
  L-glutamine + H2O = L-glutamate + NH4(+) [RHEA:15889]
Step 1 of 3: carbamoyl-phosphate synthase (glutamine-hydrolyzing) (EC 6.3.5.5); carbamoyl-phosphate synthase (ammonia) (EC 6.3.4.16). Genes: carB (SAMN02745204_01558, A0A1M4Y0H8)
  hydrogencarbonate + L-glutamine + 2 ATP + H2O = carbamoyl phosphate + L-glutamate + 2 ADP + phosphate + 2 H(+) [RHEA:18633]
  hydrogencarbonate + NH4(+) + 2 ATP = carbamoyl phosphate + 2 ADP + phosphate + 2 H(+) [RHEA:18029]
Step 2 of 3: aspartate carbamoyltransferase (EC 2.1.3.2). Genes: pyrB (SAMN02745204_01341, A0A1M4X664)
  carbamoyl phosphate + L-aspartate = N-carbamoyl-L-aspartate + phosphate + H(+) [RHEA:20013]
Step 3 of 3: dihydroorotase (EC 3.5.2.3). Genes: pyrC (SAMN02745204_01244, A0A1M4WSR4)
  (S)-dihydroorotate + H2O = N-carbamoyl-L-aspartate + H(+) [RHEA:24296]

Sub-pathway: orotate from (S)-dihydroorotate (quinone route)
Step 1 of 1: dihydroorotate dehydrogenase (quinone) (EC 1.3.5.2). Genes: pyrD (SAMN02745204_01633, A0A1M4Y9V9)
  (S)-dihydroorotate + a quinone = orotate + a quinol [RHEA:30187]

Sub-pathway: UMP from orotate
Step 1 of 2: orotate phosphoribosyltransferase (EC 2.4.2.10). Genes: pyrE (SAMN02745204_01292, A0A1M4WZZ3)
  orotidine 5'-phosphate + diphosphate = orotate + 5-phospho-alpha-D-ribose 1-diphosphate [RHEA:10380]
Step 2 of 2: orotidine-5'-phosphate decarboxylase (EC 4.1.1.23). Genes: pyrF (SAMN02745204_00192, A0A1M4SGL4)
  orotidine 5'-phosphate + H(+) = UMP + CO2 [RHEA:11596]
